Pathway: RNA degradation - Malassezia japonica
KEGG pathway mjp03018
Organism: Malassezia japonica (Eukaryotes > Fungi > Basidiomycetes > Malasseziomycetes)
The steps and any description are KEGG's general ones. This genome's genes are matched to them by orthology.
Only part of this genome's gene assignments is listed here.
Class: Genetic Information Processing > Folding, sorting and degradation

[Genes]
* HSP60 (85225329): chaperonin GroEL [K04077; EC 5.6.1.7]
* PAB1 (85225633): polyadenylate-binding protein [K13126]
